L-methionine biosynthesis via salvage pathway in Penicillium camemberti FM 013

Class: Amino-acid biosynthesis. Proteins placed by automatic annotation (unreviewed entries).

Sub-pathway: S-methyl-5-thio-alpha-D-ribose 1-phosphate from S-methyl-5'-thioadenosine (phosphorylase route)
Step 1 of 1: S-methyl-5'-thioadenosine phosphorylase (EC 2.4.2.28). Genes: PCAMFM013_S009g000117 (A0A0G4PA42)
  S-methyl-5'-thioadenosine + phosphate = 5-(methylsulfanyl)-alpha-D-ribose 1-phosphate + adenine [RHEA:11852]

Sub-pathway: L-methionine from S-methyl-5-thio-alpha-D-ribose 1-phosphate
Step 1 of 6: S-methyl-5-thioribose-1-phosphate isomerase (EC 5.3.1.23). Genes: MRI1 (PCAMFM013_S013g000336, A0A0G4PFM1)
  5-(methylsulfanyl)-alpha-D-ribose 1-phosphate = 5-(methylsulfanyl)-D-ribulose 1-phosphate [RHEA:19989]
Step 2 of 6: methylthioribulose 1-phosphate dehydratase (EC 4.2.1.109). Genes: MDE1 (PCAMFM013_S005g000335, A0A0G4P4A5)
  5-(methylsulfanyl)-D-ribulose 1-phosphate = 5-methylsulfanyl-2,3-dioxopentyl phosphate + H2O [RHEA:15549]
Step 5 of 6: acireductone dioxygenase (Fe(2+)-requiring) (EC 1.13.11.54); acireductone dioxygenase (Ni(2+)-requiring) (EC 1.13.11.53). Genes: ADI1 (PCAMFM013_S006g000362, A0A0G4P690)
  1,2-dihydroxy-5-(methylsulfanyl)pent-1-en-3-one + O2 = 4-methylsulfanyl-2-oxobutanoate + formate + 2 H(+) [RHEA:24504]
  1,2-dihydroxy-5-(methylsulfanyl)pent-1-en-3-one + O2 = 3-(methylsulfanyl)propanoate + CO + formate + 2 H(+) [RHEA:14161]
